IMP biosynthesis via salvage pathway in Streptomyces cacaoi

Class: Purine metabolism. Proteins placed by automatic annotation (unreviewed entries).

Sub-pathway: IMP from hypoxanthine
Step 1 of 1: hypoxanthine phosphoribosyltransferase (EC 2.4.2.8). Genes: SCA03_41040 (A0A4Y3R457)
  GMP + diphosphate = guanine + 5-phospho-alpha-D-ribose 1-diphosphate [RHEA:25424]
  IMP + diphosphate = hypoxanthine + 5-phospho-alpha-D-ribose 1-diphosphate [RHEA:17973]
